L-tryptophan biosynthesis in Gigaspora margarita

Class: Amino-acid biosynthesis. Proteins placed by automatic annotation (unreviewed entries).

Sub-pathway: L-tryptophan from chorismate
Step 4 of 5: indole-3-glycerol-phosphate synthase (EC 4.1.1.48); phosphoribosylanthranilate isomerase (EC 5.3.1.24); anthranilate synthase (EC 4.1.3.27). Genes: F8M41_011709 (A0A8H4A1F4)
  1-(2-carboxyphenylamino)-1-deoxy-D-ribulose 5-phosphate + H(+) = (1S,2R)-1-C-(indol-3-yl)glycerol 3-phosphate + CO2 + H2O [RHEA:23476]
  N-(5-phospho-beta-D-ribosyl)anthranilate = 1-(2-carboxyphenylamino)-1-deoxy-D-ribulose 5-phosphate [RHEA:21540]
  chorismate + L-glutamine = anthranilate + pyruvate + L-glutamate + H(+) [RHEA:21732]
Step 5 of 5: tryptophan synthase (EC 4.2.1.20). Genes: F8M41_011179 (A0A8H3X0C4)
  (1S,2R)-1-C-(indol-3-yl)glycerol 3-phosphate + L-serine = D-glyceraldehyde 3-phosphate + L-tryptophan + H2O [RHEA:10532]

Not placed at a step:
Other members. Genes: F8M41_003362 (A0A8H3XDD4)
